Organism: Pseudomassariella vexata. Proteins placed by automatic annotation (unreviewed entries).

Sub-pathway: isopentenyl diphosphate from (R)-mevalonate
Step 1 of 3: mevalonate kinase (EC 2.7.1.36). Genes: BCR38DRAFT_331206 (A0A1Y2EJM9)
  (R)-mevalonate + ATP = (R)-5-phosphomevalonate + ADP + H(+) [RHEA:17065]
Step 2 of 3: phosphomevalonate kinase (EC 2.7.4.2). Genes: BCR38DRAFT_399067 (A0A1Y2DKH0)
  (R)-5-phosphomevalonate + ATP = (R)-5-diphosphomevalonate + ADP [RHEA:16341]
Step 3 of 3: diphosphomevalonate decarboxylase (EC 4.1.1.33). Genes: BCR38DRAFT_435288 (A0A1Y2DZG4)
  (R)-5-diphosphomevalonate + ATP = isopentenyl diphosphate + ADP + CO2 + phosphate [RHEA:23732]

Not placed at a step:
Other members. Genes: BCR38DRAFT_432793 (A0A1Y2E1V4)

Pathway: isopentenyl diphosphate biosynthesis via mevalonate pathway (isoprenoid biosynthesis) in Pseudomassariella vexata.
